Organism: Metabacillus indicus. Proteins placed by automatic annotation (unreviewed entries).

Member: acyl phosphate:glycerol-3-phosphate acyltransferase (EC 2.3.1.275). Genes: plsY (GS18_0205455, A0A084H456)
  an acyl phosphate + sn-glycerol 3-phosphate = a 1-acyl-sn-glycero-3-phosphate + phosphate [RHEA:34075]
Member: phosphate acyltransferase (EC 2.3.1.274). Genes: plsX (GS18_0204640, A0A084H3Q5)
  a fatty acyl-[ACP] + phosphate = an acyl phosphate + holo-[ACP] [RHEA:42292]

Pathway: phospholipid metabolism (lipid metabolism) in Metabacillus indicus.
